One subsystem of EMBL GEMs Actinokineospora inagensis DSM 44258, a genome-scale metabolic model of Actinokineospora inagensis DSM 44258: 16 reactions and 17 genes.
The model file names no subsystems; reactions are grouped by the subsystem or pathway that their identifiers have in BiGG, VMH, KEGG or MetaCyc, so a group may be only a fragment of its pathway.

1. Phosphoribosylpyrophosphate synthetase, EC 2.7.6.1
   ATP + Alpha-D-Ribose 5-phosphate ⇌ AMP + H+ + 5-Phospho-alpha-D-ribose 1-diphosphate  (cytosol)
   Genes: WP_026422768.1 or WP_026422979.1

2. ATP phosphoribosyltransferase, EC 2.4.2.17
   ATP + 5-Phospho-alpha-D-ribose 1-diphosphate → Diphosphate + 1-(5-Phosphoribosyl)-ATP  (cytosol)
   Genes: WP_026422016.1

3. Phosphoribosyl-ATP pyrophosphatase, EC 3.6.1.31
   H2O + 1-(5-Phosphoribosyl)-ATP → H+ + Diphosphate + 1-(5-Phosphoribosyl)-AMP  (cytosol)
   Genes: WP_026425527.1

4. Phosphoribosyl-AMP cyclohydrolase, EC 3.5.4.19
   H2O + 1-(5-Phosphoribosyl)-AMP → 1-(5-Phosphoribosyl)-5-[(5-phosphoribosylamino)methylideneamino]imidazole-4-carboxamide  (cytosol)
   Genes: WP_026423646.1

5. 1-(5-phosphoribosyl)-5-[(5-phosphoribosylamino)methylideneamino)imidazole-4-carboxamide isomerase, EC 5.3.1.16
   1-(5-Phosphoribosyl)-5-[(5-phosphoribosylamino)methylideneamino]imidazole-4-carboxamide ⇌ 5-[(5-phospho-1-deoxyribulos-1-ylamino)methylideneamino]-1-(5-phosphoribosyl)imidazole-4-carboxamide  (cytosol)
   Genes: WP_026423663.1

6. Imidazole-glycerol-3-phosphate synthase, EC 4.1.3.-
   L-Glutamine + 5-[(5-phospho-1-deoxyribulos-1-ylamino)methylideneamino]-1-(5-phosphoribosyl)imidazole-4-carboxamide → 5-Amino-1-(5-Phospho-D-ribosyl)imidazole-4-carboxamide + D-erythro-1-(Imidazol-4-yl)glycerol 3-phosphate + L-Glutamate + H+  (cytosol)
   Genes: WP_035304573.1

7. Imidazoleglycerol-phosphate dehydratase, EC 4.2.1.19
   D-erythro-1-(Imidazol-4-yl)glycerol 3-phosphate → H2O + 3-(Imidazol-4-yl)-2-oxopropyl phosphate  (cytosol)
   Genes: WP_026422184.1

8. Histidinol-phosphate transaminase, EC 2.6.1.9
   L-Glutamate + 3-(Imidazol-4-yl)-2-oxopropyl phosphate → 2-Oxoglutarate + L-Histidinol phosphate  (cytosol)
   Genes: WP_026422185.1 or WP_026423800.1 or WP_026426177.1

9. Histidinol-phosphatase, EC 3.1.3.15
   H2O + L-Histidinol phosphate → L-Histidinol + Phosphate  (cytosol)
   Genes: WP_026424571.1

10. Histidinol dehydrogenase, EC 1.1.1.23
   H2O + L-Histidinol + 2 NAD+ → 3 H+ + L-Histidine + 2 NADH  (cytosol)
   Genes: WP_026422186.1

11. Histidase r, EC 4.3.1.3
   L-Histidine → Ammonium + Urocanate  (cytosol)
   Genes: WP_026426201.1

12. Urocanase, EC 4.2.1.49
   H2O + Urocanate → 4-Imidazolone-5-propanoate  (cytosol)
   Genes: WP_035307347.1

13. Imidazolonepropionase, EC 3.5.2.7
   H2O + 4-Imidazolone-5-propanoate → H+ + N-Formimidoyl-L-glutamate  (cytosol)
   Genes: WP_026426197.1

14. Formimidoylglutamase, EC 3.5.3.8
   H+ + H2O + N-Formimidoyl-L-glutamate → L-Glutamate + Formamide  (cytosol)

15. FORGLUIH, EC 3.5.3.13
   2 H+ + H2O + N-Formimidoyl-L-glutamate → Ammonia + N-Formyl-L-glutamate  (cytosol)
   Genes: WP_026426198.1

16. N-Formyl-L-glutamate amidohydrolase, EC 3.5.1.68
   H2O + N-Formyl-L-glutamate → Formate + L-Glutamate + 2 H+  (cytosol)

Genes: WP_026422016.1, WP_026426198.1, WP_026426201.1, WP_026422186.1, WP_026424571.1, WP_026422185.1, WP_026423800.1, WP_026426177.1, WP_035304573.1, WP_026422184.1, WP_026426197.1, WP_026423646.1, WP_026425527.1, WP_026423663.1, WP_026422768.1, WP_026422979.1, WP_035307347.1

Subsystem: Histidine metabolism